A KEGG organism pathway
Organism: Brochothrix campestris (Prokaryotes > Bacteria > Bacilli > Brochothrix)
Derived from the reference map by orthology, which does not show that the pathway is active here.
Only part of this genome's gene assignments is listed here.

Reaction sequence 1 (genes listed for only part of it):
1. beta-D-Glucose 6-phosphate => D-Glucono-1,5-lactone 6-phosphate. Reaction R02736 or R10907.
2. D-Glucono-1,5-lactone 6-phosphate => 6-Phospho-D-gluconate. Reaction R02035.
3. 6-Phospho-D-gluconate => D-Ribulose 5-phosphate. 6-Phospho-D-gluconate + NADP+ <=> D-Ribulose 5-phosphate + CO2 + NADPH + H+ (R01528, EC 1.1.1.44). Catalysed by 6-phosphogluconate dehydrogenase: gndA (ACJYYY_08785). Alternatively: 6-Phospho-D-gluconate + NAD+ <=> D-Ribulose 5-phosphate + CO2 + NADH + H+ (R10221, EC 1.1.1.343). Catalysed by 6-phosphogluconate dehydrogenase: gndA.

The pathway described above: Pentose phosphate pathway - Brochothrix campestris
KEGG pathway bcam00030
Class: Metabolism > Carbohydrate metabolism

The pentose phosphate pathway is a process of glucose turnover that produces NADPH as reducing equivalents and pentoses as essential parts of nucleotides. There are two different phases in the pathway. One is irreversible oxidative phase in which glucose-6P is converted to ribulose-5P by oxidative decarboxylation, and NADPH is generated. The other is reversible non-oxidative phase in which phosphorylated sugars are interconverted to generate xylulose-5P, ribulose-5P, and ribose-5P. Phosphoribosyl pyrophosphate (PRPP) formed from ribose-5P is an activated compound used in the biosynthesis of histidine and purine/pyrimidine nucleotides. This pathway map also shows the Entner-Doudoroff pathway where 6-P-gluconate is dehydrated and then cleaved into pyruvate and glyceraldehyde-3P.
